MapMan bin: Amino acid metabolism > biosynthesis > aspartate family > aspartate-derived amino acids > aspartate-semialdehyde dehydrogenase
Species: Avicennia marina
Database: MapMan bin assignment (PLAZA 5.0)
Identifier: 4.1.2.2.2
Parent bin: Amino acid metabolism > biosynthesis > aspartate family > aspartate-derived amino acids

Genes assigned to this bin (2):
- MSTRG.2121
- MSTRG.13631
